EMBL GEMs Pseudoalteromonas denitrificans DSM 6059: Alternate Carbon Metabolism
Organism: Pseudoalteromonas denitrificans DSM 6059
71 reactions and 57 genes.
The model file names no subsystems; reactions are grouped by the subsystem or pathway that their identifiers have in BiGG, VMH, KEGG or MetaCyc, so a group may be only a fragment of its pathway.

1. Arabinose-5-phosphate isomerase, EC 5.3.1.13
   D-Ribulose 5-phosphate <-> D-Arabinose 5-phosphate  (cytosol)
   Genes: WP_091989240.1

2. N-acetylmuramate 6-phosphate hydrolase, EC 4.2.1.126
   N-acetylmuramate 6-phosphate + H2O -> N-Acetyl-D-glucosamine 6-phosphate + D-Lactate  (cytosol)
   Genes: WP_091991480.1

3. N-acetylglucosamine-6-phosphate deacetylase, EC 3.5.1.25
   N-Acetyl-D-glucosamine 6-phosphate + H2O -> Acetate + D-Glucosamine 6-phosphate  (cytosol)
   Genes: WP_091986671.1

4. Glucosamine-6-phosphate deaminase, EC 3.5.99.6
   D-Glucosamine 6-phosphate + H2O -> D-Fructose 6-phosphate + Ammonium  (cytosol)
   Genes: WP_091986666.1

5. Alcohol dehydrogenase (glycerol), EC 1.1.1.72
   D-Glyceraldehyde + H+ + NADH <-> Glycerol + NAD+  (cytosol)
   Genes: WP_091979916.1 or WP_091982867.1

6. Glycerol kinase, EC 2.7.1.30
   ATP + Glycerol -> ADP + Glycerol 3-phosphate + H+  (cytosol)
   Genes: WP_091984488.1

7. Glycerol-3-phosphate dehydrogenase (NADP), EC 1.1.1.94
   Glycerol 3-phosphate + NADP+ <-> Dihydroxyacetone phosphate + H+ + NADPH  (cytosol)
   Genes: WP_091986580.1

8. Alkaline phosphatase, EC 3.1.3.2
   Dihydroxyacetone phosphate + H2O -> Dihydroxyacetone + Phosphate  (cytosol)
   Genes: WP_091981225.1 or WP_091989918.1

9. Tagatose-bisphosphate aldolase, EC 4.1.2.40
   D-Tagatose 1,6-biphosphate <-> Dihydroxyacetone phosphate + Glyceraldehyde 3-phosphate  (cytosol)

10. Alcohol dehydrogenase (butanol), EC 1.1.1, 1.1.1.-
   NAD+ + Butanol <-> Butanal + H+ + NADH  (cytosol)
   Genes: WP_091979916.1

11. Allantoate amidohydrolase, EC 3.5.3.9
   Allantoate + 2 H+ + 2 H2O -> CO2 + 2 Ammonium + (-)-Ureidoglycolate  (cytosol)

12. L-fucose isomerase, EC 5.3.1.3
   D Arabinose <-> D-Ribulose  (cytosol)
   Genes: WP_091979004.1

13. L-arabinose isomerase, EC 5.3.1.4
   L-Arabinose <-> L-Ribulose  (cytosol)

14. L-ribulokinase (L-ribulose), EC 2.7.1.16
   ATP + L-Ribulose -> ADP + H+ + L-Ribulose 5-phosphate  (cytosol)
   Genes: WP_091985922.1

15. L-ribulose-phosphate 4-epimerase, EC 5.1.3.4
   L-Ribulose 5-phosphate <-> D-Xylulose 5-phosphate  (cytosol)
   Genes: WP_091991051.1

16. Acetyl-CoA:butyrate-CoA transferase, EC 2.8.3.8
   Acetyl-CoA + Butyrate (n-C4:0) -> Acetate + Butanoyl-CoA  (cytosol)
   Genes: WP_091981184.1 and WP_091984361.1

17. Fatty acid oxidation (Butanoyl-CoA )
   Butanoyl-CoA + FAD + H2O + NAD+ -> Acetoacetyl-CoA + FADH2 + H+ + NADH  (cytosol)
   Genes: WP_091982968.1 and WP_091985059.1

18. 3,5-cyclic-nucleotide phosphodiesterase
   H2O + Cyclic diguanosine monophosphate -> H+ + 5-Phosphoguanylyl(3->5)guanosine  (cytosol)
   Genes: WP_091978648.1 or WP_091978972.1 or WP_091979060.1 or WP_091979373.1 or WP_091982689.1 or WP_091982961.1 or WP_091983537.1 or WP_091983779.1 or WP_091984798.1 or WP_091984944.1 or WP_091989376.1 or WP_091989616.1 or WP_091990490.1 or WP_091990904.1

19. Diacetylchitobiose-6-phosphate hydrolase
   Diacetylchitobiose-6-phosphate + H2O -> N-Acetyl-D-glucosamine + N-Acetyl-D-glucosamine 6-phosphate  (cytosol)

20. 2,4-dihydroxyhept-2-ene-1,7-dioic acid aldolase, EC 4.1.2.52
   2,4-Dihydroxyhept-2-enedioate -> Pyruvate + Succinic semialdehyde  (cytosol)

21. Methylisocitrate lyase, EC 4.1.3.30
   Methylisocitrate <-> Pyruvate + Succinate  (cytosol)
   Genes: WP_091986833.1 or WP_091987859.1

22. 3-oxoacid CoA-transferase (Succinyl-CoA: 3-methylbutanoate)
   Succinyl-CoA + 3-Methylbutanoic acid <-> Succinate + Isovaleryl-CoA  (cytosol)

23. 4-methyl-2-oxopentaoate dehydrogenase (ferredoxin)
   4-Methyl-2-oxopentanoate + CoA + Ferredoxin (oxidized form 4:2) <-> CO2 + H+ + Isovaleryl-CoA + Ferredoxin (reduced form 4:2)  (cytosol)

24. Fructose-1-phosphate kinase, EC 2.7.1.56
   ATP + D-Fructose 1-phosphate -> ADP + D-Fructose 1,6-bisphosphate + H+  (cytosol)

25. Glycerol-2-phosphate phosphatase, EC 3.1.3.19
   Glycerol 2-phosphate + H2O -> Glycerol + Phosphate  (cytosol)
   Genes: WP_091978746.1

26. Galactokinase, EC 2.7.1.6
   ATP + D-Galactose <-> ADP + Alpha-D-Galactose 1-phosphate + H+  (cytosol)

27. UDPglucose--hexose-1-phosphate uridylyltransferase, EC 2.7.7.12
   Alpha-D-Galactose 1-phosphate + UDPglucose <-> D-Glucose 1-phosphate + UDPgalactose  (cytosol)

28. Phosphoglucomutase, EC 5.4.2.5
   D-Glucose 1-phosphate <-> D-Glucose 6-phosphate  (cytosol)
   Genes: WP_091984410.1 or WP_091991864.1

29. UDPglucose 4-epimerase, EC 5.1.3.2
   UDPglucose <-> UDPgalactose  (cytosol)
   Genes: WP_091990171.1

30. Galactitol-1-phosphate dehydrogenase, EC 1.1.1.251, 1.1.1.
   Galactitol 1-phosphate + NAD+ <-> H+ + NADH + D-Tagatose 6-phosphate  (cytosol)

31. Phosphofructokinase, EC 2.7.1.56
   ATP + D-Tagatose 6-phosphate -> ADP + H+ + D-Tagatose 1,6-biphosphate  (cytosol)
   Genes: WP_091988311.1

32. Hexokinase (D-mannose:ATP), EC 2.7.1.7
   ATP + D-Mannose -> ADP + H+ + D-Mannose 6-phosphate  (cytosol)

33. Phosphomannomutase, EC 5.4.2.8
   D-Mannose 1-phosphate <-> D-Mannose 6-phosphate  (cytosol)

34. 4-hydroxy-2-oxopentanoate aldolase, EC 4.1.3.39
   4-Hydroxy-2-oxopentanoate -> Acetaldehyde + Pyruvate  (cytosol)

35. Aldehyde dehydrogenase (acetaldehyde, NAD), EC 1.2.1.5
   Acetaldehyde + H2O + NAD+ -> Acetate + 2 H+ + NADH  (cytosol)
   Genes: WP_091989491.1 or WP_091989704.1

36. Aldehyde dehydrogenase (acetaldehyde, NADP), EC 1.2.1.5
   Acetaldehyde + H2O + NADP+ -> Acetate + 2 H+ + NADPH  (cytosol)
   Genes: WP_091989491.1

37. Hydroxypyruvate reductase (NADH), EC 1.1.1.81
   H+ + Hydroxypyruvate + NADH -> (R)-Glycerate + NAD+  (cytosol)
   Genes: WP_091979130.1

38. Acetyl-CoA:hexanoate-CoA transferase, EC 2.8.3.8
   Acetyl-CoA + Hexanoate (n-C6:0) -> Acetate + Hexanoyl-CoA (n-C6:0CoA)  (cytosol)
   Genes: WP_091981184.1 and WP_091984361.1

39. Ketoinositol reductase
   Myo-Inositol + NADP+ <-> H+ + NADPH + 2-Inosose  (cytosol)
   Genes: WP_091983962.1

40. Lacaldehyde reductase (S-propane-1,2-diol forming), EC 1.1.1.77
   H+ + L-Lactaldehyde + NADH <-> (S)-Propane-1,2-diol + NAD+  (cytosol)
   Genes: WP_091983879.1

41. Propanediol dehydratase, EC 4.2.1.28
   (S)-Propane-1,2-diol -> H2O + Propanal  (cytosol)

42. Aldehyde dehydrogenase (propanal, NADP)
   H2O + NADP+ + Propanal -> 2 H+ + NADPH + Propionate (n-C3:0)  (cytosol)
   Genes: WP_091989491.1

43. Acetate-CoA ligase (ADP-forming), EC 6.2.1.13
   ATP + CoA + Propionate (n-C3:0) -> ADP + Phosphate + Propanoyl-CoA  (cytosol)
   Genes: WP_091979013.1

44. 2-methylcitrate synthase, EC 2.3.3.5
   H2O + Oxaloacetate + Propanoyl-CoA -> 2-Methylcitrate + CoA + H+  (cytosol)
   Genes: WP_091986836.1

45. 2-methylcitrate dehydratase, EC 4.2.1.79
   2-Methylcitrate -> Cis-2-Methylaconitate + H2O  (cytosol)

46. 2-methylisocitrate dehydratase, EC 4.2.1.99
   Cis-2-Methylaconitate + H2O <-> Methylisocitrate  (cytosol)
   Genes: WP_091979107.1 or WP_091986838.1

47. Phosphate acetyltransferase, EC 2.3.1.8
   Phosphate + Propanoyl-CoA -> CoA + Propanoyl phosphate  (cytosol)
   Genes: WP_091984972.1

48. Propionate kinase, EC 2.7.2.15
   ADP + Propanoyl phosphate <-> ATP + Propionate (n-C3:0)  (cytosol)

49. Phosphoglycolate phosphatase, EC 3.1.3.18
   2-Phosphoglycolate + H2O -> Glycolate + Phosphate  (cytosol)
   Genes: WP_091984054.1 or WP_091988162.1

50. Phosphopentomutase, EC 5.4.2, 5.4.2.2, 5.4.2.7
   Alpha-D-Ribose 1-phosphate <-> Alpha-D-Ribose 5-phosphate  (cytosol)
   Genes: WP_091988277.1

51. Phosphopentomutase 2 (deoxyribose), EC 5.4.2.7
   2-Deoxy-D-ribose 1-phosphate <-> 2-Deoxy-D-ribose 5-phosphate  (cytosol)
   Genes: WP_091988277.1

52. Deoxyribose-phosphate aldolase, EC 4.1.2.4
   2-Deoxy-D-ribose 5-phosphate -> Acetaldehyde + Glyceraldehyde 3-phosphate  (cytosol)
   Genes: WP_091984631.1

53. Sucrose hydrolyzing enzyme, EC 3.2.1.48
   H2O + Sucrose -> D-Fructose + D-Glucose  (cytosol)
   Genes: WP_091983551.1

54. Hexokinase (D-fructose:ATP), EC 2.7.1.4
   ATP + D-Fructose -> ADP + D-Fructose 6-phosphate + H+  (cytosol)
   Genes: WP_091989451.1

55. Trehalose-6-phosphate hydrolase, EC 3.2.1.93
   H2O + Alpha,alpha'-Trehalose 6-phosphate -> D-Glucose 6-phosphate + D-Glucose  (cytosol)
   Genes: WP_091983551.1 or WP_091991175.1

56. UDP-N-acetyl-D-galactosamine pyrophosphohydrolase (periplasm), EC 3.6.1.45
   H2O + UDP-N-acetyl-D-galactosamine -> N-Acetyl-D-galactosamine 1-phosphate + 2 H+ + UMP  (periplasm)
   Genes: WP_091979934.1

57. UDP-N-acetyl-D-glucosamine pyrophosphohydrolase (periplasm), EC 3.6.1.45
   H2O + UDP-N-acetyl-D-glucosamine -> N-Acetyl-D-glucosamine 1-phosphate + 2 H+ + UMP  (periplasm)
   Genes: WP_091979934.1

58. UDPgalactose pyrophosphohydrolase, EC 3.6.1.45
   H2O + UDPgalactose -> Alpha-D-Galactose 1-phosphate + 2 H+ + UMP  (periplasm)
   Genes: WP_091979934.1

59. UDPglucose pyrophosphohydrolase, EC 3.6.1.9
   H2O + UDPglucose -> D-Glucose 1-phosphate + 2 H+ + UMP  (periplasm)
   Genes: WP_091979934.1

60. UDP-D-glucuronate pyrophosphohydrolase (periplasm)
   H2O + UDP-D-glucuronate -> D-Glucuronate 1-phosphate + 2 H+ + UMP  (periplasm)
   Genes: WP_091979934.1

61. Xylose isomerase, EC 5.3.1.5
   D-Xylose <-> D-Xylulose  (cytosol)

62. Xylulokinase, EC 2.7.1.17
   ATP + D-Xylulose -> ADP + H+ + D-Xylulose 5-phosphate  (cytosol)
   Genes: WP_091985922.1

63. Amylomaltase (maltotriose), EC 2.4.1.25
   Maltose + Maltotriose -> D-Glucose + Maltotetraose  (cytosol)
   Genes: WP_091987508.1

64. Amylomaltase (maltotetraose), EC 2.4.1.25
   Maltose + Maltotetraose -> D-Glucose + Maltopentaose  (cytosol)
   Genes: WP_091987508.1

65. Amylomaltase (maltopentaose), EC 2.4.1.25
   Maltose + Maltopentaose -> D-Glucose + Maltohexaose  (cytosol)
   Genes: WP_091987508.1

66. Amylomaltase (maltohexaose), EC 2.4.1.25
   Maltose + Maltohexaose -> D-Glucose + Maltoheptaose  (cytosol)
   Genes: WP_091987508.1

67. Maltodextrin glucosidase (maltoheptaose), EC 3.2.1.20
   H2O + Maltoheptaose -> D-Glucose + Maltohexaose  (cytosol)
   Genes: WP_091983551.1

68. Maltodextrin glucosidase (maltohexaose), EC 3.2.1.20
   H2O + Maltohexaose -> D-Glucose + Maltopentaose  (cytosol)
   Genes: WP_091983551.1

69. Maltodextrin glucosidase (maltopentaose), EC 3.2.1.74
   H2O + Maltopentaose -> D-Glucose + Maltotetraose  (cytosol)
   Genes: WP_091983551.1

70. Maltodextrin glucosidase (maltotetraose)
   H2O + Maltotetraose -> D-Glucose + Maltotriose  (cytosol)
   Genes: WP_091983551.1

71. Maltodextrin glucosidase (maltotriose), EC 3.2.1.20
   H2O + Maltotriose -> D-Glucose + Maltose  (cytosol)
   Genes: WP_091983551.1

Genes: WP_091989240.1, WP_091979013.1, WP_091991480.1, WP_091986671.1, WP_091979916.1, WP_091982867.1, WP_091989491.1, WP_091989704.1, WP_091981225.1, WP_091989918.1, WP_091987508.1, WP_091979004.1, WP_091981184.1, WP_091984361.1, WP_091978648.1, WP_091978972.1, WP_091979060.1, WP_091979373.1, WP_091982689.1, WP_091982961.1, WP_091983537.1, WP_091983779.1, WP_091984798.1, WP_091984944.1, WP_091989376.1, WP_091989616.1, WP_091990490.1, WP_091990904.1, WP_091984631.1, WP_091982968.1, WP_091985059.1, WP_091978746.1, WP_091986580.1, WP_091986666.1, WP_091984488.1, WP_091989451.1, WP_091979130.1, WP_091983962.1, WP_091983879.1, WP_091986833.1, WP_091987859.1, WP_091986836.1, WP_091979107.1, WP_091986838.1, WP_091983551.1, WP_091988311.1, WP_091984054.1, WP_091988162.1, WP_091984410.1, WP_091991864.1, WP_091988277.1, WP_091984972.1, WP_091985922.1, WP_091991051.1, WP_091991175.1, WP_091979934.1, WP_091990171.1